A KEGG organism pathway
Organism: Xanthomonas bundabergensis (Prokaryotes > Bacteria > other Gammaproteobacteria > Xanthomonas)
Derived from the reference map by orthology, which does not show that the pathway is active here.
Only part of this genome's gene assignments is listed here.

[Genes]
- AB3X10_07020: DNA-3-methyladenine glycosylase I [K01246; EC 3.2.2.20]
- ligA (AB3X10_10350): DNA ligase (NAD+) [K01972; EC 6.5.1.2]
- polA (AB3X10_22185): DNA polymerase I [K02335; EC 2.7.7.7]
- mutY (AB3X10_14570): A/G-specific adenine glycosylase [K03575; EC 3.2.2.31]
- ung (AB3X10_02995): uracil-DNA glycosylase [K03648; EC 3.2.2.27]
- recJ (AB3X10_12320): single-stranded-DNA-specific exonuclease [K07462; EC 3.1.-.-]
- mutM (AB3X10_23095): formamidopyrimidine-DNA glycosylase [K10563; EC 3.2.2.23, 4.2.99.18]
- nth (AB3X10_08665): endonuclease III [K10773; EC 3.2.2.-, 4.2.99.18]

This pathway is Base excision repair - Xanthomonas bundabergensis.
KEGG pathway xbn03410
Class: Genetic Information Processing > Replication and repair
